Organism: Amanita thiersii Skay4041. Proteins placed by automatic annotation (unreviewed entries).

Sub-pathway: prephenate from chorismate
Step 1 of 1: chorismate mutase (EC 5.4.99.5). Genes: AMATHDRAFT_843 (A0A2A9NSU3)
  chorismate = prephenate [RHEA:13897]

Pathway: prephenate biosynthesis (metabolic intermediate biosynthesis) in Amanita thiersii Skay4041.
